MapMan bin: RNA processing > mRNA silencing > transacting siRNA pathway > DRB4-DRB7.1 dsRNA-binding regulator complex
Species: Lotus japonicus
Database: MapMan bin assignment (PLAZA 5.0)
Identifier: 16.9.1.4
Parent bin: RNA processing > mRNA silencing > transacting siRNA pathway
Child terms with annotated genes: RNA processing > mRNA silencing > transacting siRNA pathway > DRB4-DRB7.1 dsRNA-binding regulator complex > component DRB4 (1)

RNA processing > mRNA silencing > transacting siRNA pathway > DRB4-DRB7.1 dsRNA-binding regulator complex > component DRB4 (1):
Lj2g0026825
